# Solute transport > carrier-mediated transport > APC superfamily > NCS-2 family

Organism: Beta vulgaris
Source: MapMan bin assignment (PLAZA 5.0)

Solute transport > carrier-mediated transport > APC superfamily > NCS-2 family > purine transporter (AZG) (2):
EL10Ac2g04258, EL10Ac7g18069

Solute transport > carrier-mediated transport > APC superfamily > NCS-2 family > solute transporter (NAT) (8):
EL10Ac1g01815 EL10Ac5g10811 EL10Ac6g13618 EL10Ac6g15198 EL10Ac8g20578 EL10Ac9g21087 EL10Ac9g22139 EL10Ac9g22188

Identifier: 24.2.3.3
Parent bin: Solute transport > carrier-mediated transport > APC superfamily
Child terms with annotated genes: Solute transport > carrier-mediated transport > APC superfamily > NCS-2 family > purine transporter (AZG) (2); Solute transport > carrier-mediated transport > APC superfamily > NCS-2 family > solute transporter (NAT) (8)
